A KEGG organism pathway
Organism: Lipotes vexillifer (Yangtze River dolphin) (Eukaryotes > Animals > Mammals > Artiodactyla)
Genes are placed on KEGG's reference pathway by orthology. The organism may not use every step.

## Reaction sequence 1 (genes listed for only part of it)
1. D-Glucose 1-phosphate => UDP-glucose. UTP + D-Glucose 1-phosphate <=> Diphosphate + UDP-glucose (R00289, EC 2.7.7.9). Catalysed by UTP--glucose-1-phosphate uridylyltransferase: UGP2 (103076210).
2. UDP-glucose => Amylose. UDP-glucose + Amylose <=> UDP + Amylose (R00292, EC 2.4.1.11). Catalysed by glycogen synthase: GYS2 (103074944), GYS1 (103084996); glycogenin: GYG2 (103082327), GYG1 (103089765).
3. From the substrate of step 1: D-Glucose 1-phosphate => ADP-glucose. Reaction R00948. No gene is listed for this step.
4. ADP-glucose => Amylose. Reaction R02421. No gene is listed for this step.
5. Amylose <=> Starch (R02110, EC 2.4.1.18). Catalysed by 1,4-alpha-glucan branching enzyme: GBE1 (103072723).

## Reaction sequence 2
1. Starch => D-Glucose 1-phosphate. Starch + Orthophosphate <=> Amylose + D-Glucose 1-phosphate (R02111, EC 2.4.1.1). Catalysed by glycogen phosphorylase: PYGL (103071878), PYGB (103072470), PYGM (103077561); glycogen debranching enzyme: AGL (103085945).
2. D-Glucose 1-phosphate <=> D-Glucose 6-phosphate (R08639, EC 5.4.2.2). Catalysed by phosphoglucomutase: PGM1 (103089811).

## Further reactions
  D-Glucose => D-Glucose 6-phosphate. ATP + D-Glucose <=> ADP + D-Glucose 6-phosphate (R00299, EC 2.7.1.1, 2.7.1.2). Catalysed by hexokinase: HK3 (103077114), HK2 (103078924), HK1 (103085238), HKDC1 (103085507); glucokinase: GCK (103074175).
  D-Glucose 6-phosphate => D-Glucose. D-Glucose 6-phosphate + H2O <=> D-Glucose + Orthophosphate (R00303, EC 3.1.3.9). Catalysed by glucose-6-phosphatase: G6PC3 (103070284), G6PC1 (103077238), G6PC2 (103077901).
  D-Glucose 6-phosphate <=> D-Fructose 6-phosphate (R00771, EC 5.3.1.9). Catalysed by glucose-6-phosphate isomerase: GPI (103086523).
  D-Glucose 1-phosphate => alpha-D-Glucose 1,6-bisphosphate. 3-Phospho-D-glyceroyl phosphate + D-Glucose 1-phosphate <=> 3-Phospho-D-glycerate + alpha-D-Glucose 1,6-bisphosphate (R01660, EC 2.7.1.106). Catalysed by glucose-1,6-bisphosphate synthase: PGM2L1 (103072622).
  Cellobiose => D-Glucose. Cellobiose + H2O <=> 2 D-Glucose (R00306, EC 3.2.1.21). Catalysed by beta-glucosidase: 103080649.
  Cellodextrin => Cellobiose + D-Glucose. Cellodextrin + (n-2) H2O <=> (n-2) D-Glucose + Cellobiose (R02887, EC 3.2.1.21). Catalysed by beta-glucosidase: 103080649.
  Starch => D-Glucose. Starch + H2O <=> D-Glucose + Starch (R01790, EC 3.2.1.3). Catalysed by maltase-glucoamylase: MGAM (103081817).
  Starch <=> Dextrin + Maltose (R02112, EC 3.2.1.1). Catalysed by alpha-amylase: AMY2A (103090527).
  Maltose => D-Glucose. Maltose + H2O <=> 2 D-Glucose (R00028, EC 3.2.1.20). Catalysed by maltase-glucoamylase: MGAM; lysosomal alpha-glucosidase: GAA (103090683); neutral alpha-glucosidase C: GANC (103089546).
  Dextrin => D-Glucose. Dextrin + H2O <=> D-Glucose + Dextrin (R01791, EC 3.2.1.10, 3.2.1.3). Catalysed by sucrase-isomaltase: SI (103080987); maltase-glucoamylase: MGAM.
  Maltodextrin => Maltose. Maltodextrin + H2O <=> Maltose (R11262, EC 3.2.1.1). Catalysed by alpha-amylase: AMY2A.
  UDP-glucose => D-Glucose 1-phosphate. UDP-glucose + H2O <=> UMP + D-Glucose 1-phosphate (R00287, EC 3.6.1.9). Catalysed by ectonucleotide pyrophosphatase/phosphodiesterase family member 1/3: ENPP1 (103081505), ENPP3 (103081773).
  Sucrose => D-Glucose + D-Fructose. Sucrose + H2O <=> D-Fructose + D-Glucose (R00801, EC 3.2.1.10, 3.2.1.20, 3.2.1.48). Catalysed by sucrase-isomaltase: SI; maltase-glucoamylase: MGAM; lysosomal alpha-glucosidase: GAA; neutral alpha-glucosidase C: GANC.
  D-Fructose => D-Fructose 6-phosphate. ATP + D-Fructose <=> ADP + D-Fructose 6-phosphate (R00760, EC 2.7.1.1). Catalysed by hexokinase: HK3, HK2, HK1, HKDC1.
  Isomaltose => D-Glucose. Isomaltose + H2O <=> alpha-D-Glucose + D-Glucose (R01718, EC 3.2.1.10). Catalysed by sucrase-isomaltase: SI.
  beta-D-Glucoside => D-Glucose. beta-D-Glucoside + H2O <=> D-Glucose + ROH (R03527, EC 3.2.1.21). Catalysed by beta-glucosidase: 103080649.

## Other genes on the map
  PGM2 (103074009): phosphoglucomutase-2 [K15779; EC 5.4.2.2, 5.4.2.7]

## Compounds on the reference map, across all species
UDP-glucose; D-Glucose; D-Fructose 6-phosphate; Sucrose; D-Glucose 6-phosphate; D-Fructose; D-Glucose 1-phosphate; Cellobiose; Maltose; Isomaltose; Starch; Dextran; GDP-glucose; ADP-glucose; CDP-glucose; beta-D-Glucose 1-phosphate; alpha,alpha'-Trehalose 6-phosphate; Amylose; Dextrin; Cellulose; beta-D-Glucoside; 1,3-beta-D-Glucan; Cyclomaltodextrin; alpha,alpha-Trehalose; alpha-D-Glucose 1,6-bisphosphate; Levanbiose; Cellodextrin; Maltodextrin; Sucrose 6'-phosphate; Maltose 6'-phosphate; (2,1-beta-D-Fructosyl)n; 6-Phospho-beta-D-glucosyl-(1,4)-D-glucose; 3-Ketosucrose; Levan; 1-alpha-D-[(1->4)-alpha-D-Glucosyl](n-1)-alpha-D-glucopyranoside; Sucrose 6-phosphate; alpha-Maltose 1-phosphate

This pathway is Starch and sucrose metabolism - Lipotes vexillifer (Yangtze River dolphin).
KEGG pathway lve00500
Class: Metabolism > Carbohydrate metabolism

## Modules complete in this genome
  Glycogen degradation, glycogen => glucose-6P (M00855)
  Glycogen biosynthesis, glucose-1P => glycogen/starch (M00854)

## Related pathways
  Glycolysis / Gluconeogenesis; Amino sugar and nucleotide sugar metabolism
